Organism: Oryza sativa ssp. indica
Source: MapMan bin assignment (PLAZA 5.0)

Genes assigned to this bin (1):
- OsR498G0917192300.01

MapMan bin: Coenzyme metabolism > iron-sulfur cluster assembly machinery > mitochondrial ISC system > assembly phase > cysteine desulfurase (NFS1)
Identifier: 7.11.2.1.1
Parent bin: Coenzyme metabolism > iron-sulfur cluster assembly machinery > mitochondrial ISC system > assembly phase
